Organism: Marchantia polymorpha
Source: MapMan bin assignment (PLAZA 5.0)

Glycosylation (3):
Mapoly0014s0026, Mapoly0019s0126, Mapoly0050s0027

MapMan bin: Cell wall organisation > cell wall proteins > hydroxyproline-rich glycoprotein activities > extensin activities
Identifier: 21.4.1.3
Parent bin: Cell wall organisation > cell wall proteins > hydroxyproline-rich glycoprotein activities
Child terms with annotated genes: Cell wall organisation > cell wall proteins > hydroxyproline-rich glycoprotein activities > extensin activities > extensin glycosylation (3)
